# Glycerophospholipid metabolism - Paramixta manurensis
KEGG pathway pmak00564
Organism: Paramixta manurensis (Prokaryotes > Bacteria > Enterobacteria > Paramixta)
Genes are placed on KEGG's reference pathway by orthology. The organism may not use every step.
Class: Metabolism > Lipid metabolism

[Phosphatidylethanolamine (PE) biosynthesis, PA => PS => PE (module M00093, complete in this genome)]
1) Phosphatidate => CDP-diacylglycerol. CTP + Phosphatidate <=> Diphosphate + CDP-diacylglycerol (R01799, EC 2.7.7.41). Catalysed by phosphatidate cytidylyltransferase: PMPD1_0951.
2) CDP-diacylglycerol => Phosphatidylserine. CDP-diacylglycerol + L-Serine <=> CMP + Phosphatidylserine (R01800, EC 2.7.8.8). Catalysed by CDP-diacylglycerol---serine O-phosphatidyltransferase: PMPD1_3411.
3) Phosphatidylserine => Phosphatidylethanolamine. Phosphatidylserine <=> Phosphatidylethanolamine + CO2 (R02055, EC 4.1.1.65). Catalysed by phosphatidylserine decarboxylase: PMPD1_3923.

[Further reactions]
- 1,2-Diacyl-sn-glycerol => Phosphatidate. ATP + 1,2-Diacyl-sn-glycerol <=> ADP + Phosphatidate (R02240, EC 2.7.1.107). Catalysed by diacylglycerol kinase (ATP): PMPD1_4019.
- Phosphatidylcholine => 1-Acyl-sn-glycero-3-phosphocholine. Phosphatidylcholine + H2O <=> 1-Acyl-sn-glycero-3-phosphocholine + Fatty acid (R01315, EC 3.1.1.4). Catalysed by phospholipase A1/A2: PMPD1_4240.
- Phosphatidylcholine => 2-Acyl-sn-glycero-3-phosphocholine. Phosphatidylcholine + H2O <=> 2-Acyl-sn-glycero-3-phosphocholine + Fatty acid (R01316, EC 3.1.1.32). Catalysed by phospholipase A1/A2: PMPD1_4240.
- sn-Glycero-3-phosphocholine => sn-Glycerol 3-phosphate + Choline. sn-Glycero-3-phosphocholine + H2O <=> Choline + sn-Glycerol 3-phosphate (R01030, EC 3.1.4.46). Catalysed by glycerophosphoryl diester phosphodiesterase: PMPD1_0282, PMPD1_4234.
- sn-Glycerol 3-phosphate <=> Glycerone phosphate. sn-Glycerol 3-phosphate + NAD+ <=> Glycerone phosphate + NADH + H+ (R00842, EC 1.1.1.94). Catalysed by glycerol-3-phosphate dehydrogenase (NAD(P)+): PMPD1_4134.
- 1-Acyl-sn-glycerol 3-phosphate => Phosphatidate. Phosphatidate + CoA <=> 1-Acyl-sn-glycerol 3-phosphate + Acyl-CoA (R02241, EC 2.3.1.51). Catalysed by 1-acyl-sn-glycerol-3-phosphate acyltransferase: PMPD1_0129, PMPD1_3787.
- sn-Glycerol 3-phosphate <=> Glycerone phosphate. sn-Glycerol 3-phosphate + NADP+ <=> Glycerone phosphate + NADPH + H+ (R00844, EC 1.1.1.94). Catalysed by glycerol-3-phosphate dehydrogenase (NAD(P)+): PMPD1_4134.
- sn-Glycerol 3-phosphate <=> Glycerone phosphate. sn-Glycerol 3-phosphate + FAD <=> Glycerone phosphate + FADH2 (R00848, EC 1.1.5.3). Catalysed by glycerol-3-phosphate dehydrogenase: PMPD1_0298, PMPD1_0684, PMPD1_3232, PMPD1_3680.
- sn-Glycerol 3-phosphate => 1-Acyl-sn-glycerol 3-phosphate. sn-Glycerol 3-phosphate + Acyl-CoA <=> 1-Acyl-sn-glycerol 3-phosphate + CoA (R00851, EC 2.3.1.15). Catalysed by glycerol-3-phosphate O-acyltransferase: PMPD1_4020.
- sn-Glycerol 3-phosphate => CDP-glycerol. CTP + sn-Glycerol 3-phosphate <=> Diphosphate + CDP-glycerol (R00856, EC 2.7.7.39). Catalysed by glycerol-3-phosphate cytidylyltransferase: PMPD1_0645.
- sn-Glycerol 3-phosphate => 1-Acyl-sn-glycerol 3-phosphate. Acyl phosphate + sn-Glycerol 3-phosphate <=> 1-Acyl-sn-glycerol 3-phosphate + Orthophosphate (R12241, EC 2.3.1.275). Catalysed by acyl phosphate:glycerol-3-phosphate acyltransferase: PMPD1_3815.
- Phosphatidylserine => 2-Acyl-sn-glycero-3-phosphoserine. Phosphatidylserine + H2O <=> 2-Acyl-sn-glycero-3-phosphoserine + Fatty acid (R04034, EC 3.1.1.32). Catalysed by phospholipase A1/A2: PMPD1_4240.
- Phosphatidylethanolamine => 1-Acyl-sn-glycero-3-phosphoethanolamine. Phosphatidylethanolamine + H2O <=> 1-Acyl-sn-glycero-3-phosphoethanolamine + Fatty acid (R02053, EC 3.1.1.4). Catalysed by phospholipase A1/A2: PMPD1_4240.
- sn-Glycero-3-phosphoethanolamine => Ethanolamine + sn-Glycerol 3-phosphate. sn-Glycero-3-phosphoethanolamine + H2O <=> Ethanolamine + sn-Glycerol 3-phosphate (R01470, EC 3.1.4.46). Catalysed by glycerophosphoryl diester phosphodiesterase: PMPD1_0282, PMPD1_4234.
- Phosphatidylethanolamine => 2-Acyl-sn-glycero-3-phosphoethanolamine. Phosphatidylethanolamine + H2O <=> 2-Acyl-sn-glycero-3-phosphoethanolamine + Fatty acid (R02054, EC 3.1.1.32). Catalysed by phospholipase A1/A2: PMPD1_4240.
- 2-Acyl-sn-glycero-3-phosphoethanolamine => Phosphatidylethanolamine. Acyl-[acyl-carrier protein] + 2-Acyl-sn-glycero-3-phosphoethanolamine <=> Acyl-carrier protein + Phosphatidylethanolamine (R04864, EC 2.3.1.40). Catalysed by acyl-[acyl-carrier-protein]-phospholipid O-acyltransferase / long-chain-fatty-acid--[acyl-carrier-protein] ligase: PMPD1_3589.
- CDP-diacylglycerol => Phosphatidate. CDP-diacylglycerol + H2O <=> CMP + Phosphatidate (R01797, EC 3.6.1.26). Catalysed by CDP-diacylglycerol pyrophosphatase: PMPD1_4123.
- CDP-diacylglycerol => Phosphatidylglycerophosphate. CDP-diacylglycerol + sn-Glycerol 3-phosphate <=> CMP + Phosphatidylglycerophosphate (R01801, EC 2.7.8.5). Catalysed by CDP-diacylglycerol---glycerol-3-phosphate 3-phosphatidyltransferase: PMPD1_1721.
- Phosphatidylglycerophosphate => Phosphatidylglycerol. Phosphatidylglycerophosphate + H2O <=> Phosphatidylglycerol + Orthophosphate (R02029, EC 3.1.3.27). Catalysed by phosphatidylglycerophosphatase A: PMPD1_1188; phosphatidylglycerophosphatase B: PMPD1_2333; phosphatidylglycerophosphatase C: PMPD1_3329.
- Phosphatidylglycerol => Cardiolipin. 2 Phosphatidylglycerol <=> Cardiolipin + Glycerol (R07390, EC 2.7.8.-). Catalysed by cardiolipin synthase A/B: PMPD1_1510, PMPD1_2361.
- Phosphatidylglycerol => Cardiolipin. Phosphatidylglycerol + Phosphatidylethanolamine <=> Cardiolipin + Ethanolamine (R11062, EC 2.7.8.-). Catalysed by cardiolipin synthase C: PMPD1_1781.

[Other genes on the map]
- PMPD1_4236: Lysophospholipase L2 [K01048; EC 3.1.1.5]

[Modules complete in this genome]
- Phosphatidylethanolamine (PE) biosynthesis, PA => PS => PE (M00093)
